EMBL GEMs Colwellia psychrerythraea 34H 34H BAA 681: Transport, Outer Membrane Porin
Organism: Colwellia psychrerythraea 34H 34H BAA 681
146 reactions and 5 genes.
The model file names no subsystems; reactions are grouped by the subsystem or pathway that their identifiers have in BiGG, VMH, KEGG or MetaCyc, so a group may be only a fragment of its pathway.

1. (S)-Propane-1,2-diol transport via diffusion (extracellular to periplasm)
   (S)-Propane-1,2-diol [extracellular space] <-> (S)-Propane-1,2-diol [periplasm]
   Genes: WP_011042834.1

2. 2,3-diaminopropionate transport via diffusion
   2,3-diaminopropionate [extracellular space] <-> 2,3-diaminopropionate [periplasm]
   Genes: WP_011042834.1

3. LalaDgluMdap (tripeptide) transport via diffusion (extracellular to periplasm)
   L-alanine-D-glutamate-meso-2,6-diaminoheptanedioate [extracellular space] <-> L-alanine-D-glutamate-meso-2,6-diaminoheptanedioate [periplasm]
   Genes: WP_011042834.1

4. 4-hydroxyphenylacetaldehyde transport via diffusion (extracellular to periplasm)
   4-Hydroxyphenylacetaldehyde [extracellular space] <-> 4-Hydroxyphenylacetaldehyde [periplasm]
   Genes: WP_011042834.1

5. LalaDgluMdapDala (pentapeptide) transport via diffusion (extracellular to periplasm)
   L-alanine-D-glutamate-meso-2,6-diaminoheptanedioate-D-alanine [extracellular space] <-> L-alanine-D-glutamate-meso-2,6-diaminoheptanedioate-D-alanine [periplasm]
   Genes: WP_011042834.1

6. 5-Methylthio-D-ribose transport via proton diffusion (extracellular to periplasm)
   5-Methylthio-D-ribose [extracellular space] <-> 5-Methylthio-D-ribose [periplasm]
   Genes: WP_011042834.1

7. 4-aminobutyrate transport via diffusion (extracellular to periplasm)
   4-Aminobutanoate [extracellular space] <-> 4-Aminobutanoate [periplasm]
   Genes: WP_011042834.1

8. Acetaldehyde transport via diffusion (extracellular to periplasm)
   Acetaldehyde [extracellular space] <-> Acetaldehyde [periplasm]
   Genes: WP_011042834.1

9. O-Acetyl-L-serine transport via diffusion (extracellular to periplasm)
   O-Acetyl-L-serine [extracellular space] <-> O-Acetyl-L-serine [periplasm]
   Genes: WP_011042834.1

10. Acetate transport via diffusion (extracellular to periplasm)
   Acetate [extracellular space] <-> Acetate [periplasm]
   Genes: WP_011042834.1 or WP_011044728.1 or WP_011045755.1

11. Adenine transport via diffusion (extracellular to periplasm)
   Adenine [extracellular space] <-> Adenine [periplasm]
   Genes: WP_011042834.1

12. Agmatine transport via diffusion (extracellular to periplasm)
   Agmatine [extracellular space] <-> Agmatine [periplasm]
   Genes: WP_011042834.1

13. D-alanyl-D-alanine (DalaDala) transport via diffusion (extracellular to periplasm)
   D-Alanyl-D-alanine [extracellular space] <-> D-Alanyl-D-alanine [periplasm]
   Genes: WP_011042834.1

14. L-alanine transport via diffusion (extracellular to periplasm)
   L-Alanine [extracellular space] <-> L-Alanine [periplasm]
   Genes: WP_011042834.1

15. GlcNAc-anhMurNAc transport via diffusion (extracellular to periplasm)
   N-Acetyl-D-glucosamine(anhydrous)N-Acetylmuramic acid [extracellular space] <-> N-Acetyl-D-glucosamine(anhydrous)N-Acetylmuramic acid [periplasm]
   Genes: WP_011042834.1

16. L-arabinose transport via diffusion (extracellular to periplasm)
   L-Arabinose [extracellular space] <-> L-Arabinose [periplasm]
   Genes: WP_011042834.1

17. L-arginine transport via diffusion (extracellular to periplasm)
   L-Arginine [extracellular space] <-> L-Arginine [periplasm]
   Genes: WP_011042834.1

18. L-asparagine transport via diffusion (extracellular to periplasm)
   L-Asparagine [extracellular space] <-> L-Asparagine [periplasm]
   Genes: WP_011042834.1

19. Arsenite transport via diffusion (extracellular to periplasm)
   Arsenite [extracellular space] <-> Arsenite [periplasm]
   Genes: WP_011042834.1

20. L-aspartate transport via diffusion (extracellular to periplasm)
   L-Aspartate [extracellular space] <-> L-Aspartate [periplasm]
   Genes: WP_011042834.1

21. Butanesulfonate transport via diffusion (extracellular to periplasm)
   Butanesulfonate [extracellular space] <-> Butanesulfonate [periplasm]
   Genes: WP_011042834.1 or WP_011044728.1 or WP_011045755.1

22. Butyrate transport via diffusion (extracellular to periplasm)
   Butyrate (n-C4:0) [extracellular space] <-> Butyrate (n-C4:0) [periplasm]
   Genes: WP_011042834.1 or WP_011044728.1 or WP_011045755.1

23. Calcium (Ca+2) transport via diffusion (extracellular to periplasm), EC 3.6.3.8
   Calcium [extracellular space] <-> Calcium [periplasm]
   Genes: WP_011042834.1 or WP_011044728.1 or WP_011045755.1

24. Cadmium (Cd+2) transport via diffusion (extracellular to periplasm)
   Cadmium [extracellular space] <-> Cadmium [periplasm]
   Genes: WP_011042834.1 or WP_011044728.1 or WP_011045755.1

25. L-Cysteinylglycine transport via diffusion (extracellular to periplasm)
   Cys-Gly [extracellular space] <-> Cys-Gly [periplasm]
   Genes: WP_011042834.1

26. Choline transport via diffusion (extracellular to periplasm)
   Choline [extracellular space] <-> Choline [periplasm]
   Genes: WP_011042834.1

27. Chitobiose transport via diffusion (extracellular to periplasm)
   N,N'-diacetylchitobiose [extracellular space] <-> N,N'-diacetylchitobiose [periplasm]
   Genes: WP_011042834.1

28. Chloride (Cl-1) transport via diffusion (extracellular to periplasm)
   Chloride [extracellular space] <-> Chloride [periplasm]
   Genes: WP_011042834.1 or WP_011044728.1 or WP_011045755.1

29. Chloramphenicol transport via diffusion (extracellular to periplasm)
   Chloramphenicol [extracellular space] <-> Chloramphenicol [periplasm]
   Genes: WP_011042834.1

30. CO2 transport via diffusion (extracellular to periplasm)
   CO2 [extracellular space] <-> CO2 [periplasm]
   Genes: WP_011042834.1 or WP_011044728.1 or WP_011045755.1

31. Cobalt (Co+2) transport via diffusion (extracellular to periplasm)
   Co2+ [extracellular space] <-> Co2+ [periplasm]
   Genes: WP_011042834.1 or WP_011044728.1 or WP_011045755.1

32. Copper (Cu+2) transport via diffusion (extracellular to periplasm)
   Cu2+ [extracellular space] <-> Cu2+ [periplasm]
   Genes: WP_011042834.1 or WP_011044728.1 or WP_011045755.1

33. Cyanide transport via diffusion (extracellular to periplasm)
   Hydrogen cyanide [extracellular space] <-> Hydrogen cyanide [periplasm]
   Genes: WP_011042834.1

34. L-cysteine transport via diffusion (extracellular to periplasm)
   L-Cysteine [extracellular space] <-> L-Cysteine [periplasm]
   Genes: WP_011042834.1

35. Cytidine transport via diffusion (extracellular to periplasm)
   Cytidine [extracellular space] <-> Cytidine [periplasm]
   Genes: WP_011042834.1

36. D-Alanine transport via diffusion (extracellular to periplasm)
   D-Alanine [extracellular space] <-> D-Alanine [periplasm]
   Genes: WP_011042834.1

37. D-arabinose transport via diffusion (extracellular to periplasm)
   D Arabinose [extracellular space] <-> D Arabinose [periplasm]
   Genes: WP_011042834.1

38. Decanoate transport via diffusion (extracellular to periplasm)
   Decanoate (n-C10:0) [extracellular space] <-> Decanoate (n-C10:0) [periplasm]
   Genes: WP_011042834.1

39. Dihydroxyacetone transport via diffusion (extracellular to periplasm)
   Dihydroxyacetone [extracellular space] <-> Dihydroxyacetone [periplasm]
   Genes: WP_011042834.1

40. Dimethyl sulfoxide transport via diffusion (extracellular to periplasm)
   Dimethyl sulfoxide [extracellular space] <-> Dimethyl sulfoxide [periplasm]
   Genes: WP_011042834.1

41. Dimethyl sulfide transport via diffusion (extracellular to periplasm)
   Dimethyl sulfide [extracellular space] <-> Dimethyl sulfide [periplasm]
   Genes: WP_011042834.1

42. Doxorubicin transport via diffusion (extracellular to periplasm)
   Doxorubicin [extracellular space] <-> Doxorubicin [periplasm]
   Genes: WP_011042834.1

43. Ethanol transport via diffusion (extracellular to periplasm)
   Ethanol [extracellular space] <-> Ethanol [periplasm]
   Genes: WP_011042834.1 or WP_011044728.1 or WP_011045755.1

44. Formaldehyde transport via diffusion (extracellular to periplasm)
   Formaldehyde [extracellular space] <-> Formaldehyde [periplasm]
   Genes: WP_011042834.1

45. Iron (II) transport via diffusion (extracellular to periplasm)
   Fe2+ [extracellular space] <-> Fe2+ [periplasm]
   Genes: WP_011042834.1 or WP_011044728.1 or WP_011045755.1

46. Iron (III) transport via diffusion (extracellular to periplasm)
   Fe3+ [extracellular space] <-> Fe3+ [periplasm]
   Genes: WP_011042834.1 or WP_011044728.1 or WP_011045755.1

47. Formate transport via diffusion (extracellular to periplasm)
   Formate [extracellular space] <-> Formate [periplasm]
   Genes: WP_011042834.1 or WP_011044728.1 or WP_011045755.1

48. D-fructose transport via diffusion (extracellular to periplasm)
   D-Fructose [extracellular space] <-> D-Fructose [periplasm]
   Genes: WP_011042834.1

49. Fumarate transport via diffusion (extracellular to periplasm)
   Fumarate [extracellular space] <-> Fumarate [periplasm]
   Genes: WP_011042834.1

50. Fusidic acid transport via diffusion (extracellular to periplasm)
   Fusidic acid [extracellular space] <-> Fusidic acid [periplasm]
   Genes: WP_011042834.1

51. Glycero-3-phosphocholine transport via diffusion (extracellular to periplasm)
   Sn-Glycero-3-phosphocholine [extracellular space] <-> Sn-Glycero-3-phosphocholine [periplasm]
   Genes: WP_011042834.1

52. Glycero-3-phosphoethanolamine transport via diffusion (extracellular to periplasm)
   Sn-Glycero-3-phosphoethanolamine [extracellular space] <-> Sn-Glycero-3-phosphoethanolamine [periplasm]
   Genes: WP_011042834.1

53. Glycerophoglycerol transport via diffusion (extracellular to periplasm)
   Glycerophosphoglycerol [extracellular space] <-> Glycerophosphoglycerol [periplasm]
   Genes: WP_011042834.1

54. Glycero-3-phospho-1-inositol transport via diffusion (extracellular to periplasm)
   Sn-Glycero-3-phospho-1-inositol [extracellular space] <-> Sn-Glycero-3-phospho-1-inositol [periplasm]
   Genes: WP_011042834.1

55. Glycerophosphserine transport via diffusion (extracellular to periplasm)
   Glycerophosphoserine [extracellular space] <-> Glycerophosphoserine [periplasm]
   Genes: WP_011042834.1

56. Beta D-galactose transport via diffusion (extracellular to periplasm)
   Beta D-Galactose [extracellular space] <-> Beta D-Galactose [periplasm]
   Genes: WP_011042834.1

57. D-galactose transport via diffusion (extracellular to periplasm)
   D-Galactose [extracellular space] <-> D-Galactose [periplasm]
   Genes: WP_011042834.1

58. D-gluconate transport via diffusion (extracellular to periplasm)
   D-Gluconate [extracellular space] <-> D-Gluconate [periplasm]
   Genes: WP_011042834.1

59. Glucose transport via diffusion (extracellular to periplasm)
   D-Glucose [extracellular space] <-> D-Glucose [periplasm]
   Genes: WP_011042834.1

60. D-glucuronat transport via diffusion (extracellular to periplasm)
   D-Glucuronate [extracellular space] <-> D-Glucuronate [periplasm]
   Genes: WP_011042834.1 or WP_011044728.1 or WP_011045755.1

61. L-glutamine transport via diffusion (extracellular to periplasm)
   L-Glutamine [extracellular space] <-> L-Glutamine [periplasm]
   Genes: WP_011042834.1

62. L-glutamate transport via diffusion (extracellular to periplasm)
   L-Glutamate [extracellular space] <-> L-Glutamate [periplasm]
   Genes: WP_011042834.1

63. Glycine betaine transport via diffusion (extracellular to periplasm)
   Glycine betaine [extracellular space] <-> Glycine betaine [periplasm]
   Genes: WP_011042834.1

64. Glycerol-2-phosphate transport via diffusion (extracellular to periplasm)
   Glycerol 2-phosphate [extracellular space] <-> Glycerol 2-phosphate [periplasm]
   Genes: WP_011042834.1

65. Glycerol-3-phosphate transport via diffusion (extracellular to periplasm)
   Glycerol 3-phosphate [extracellular space] <-> Glycerol 3-phosphate [periplasm]
   Genes: WP_011042834.1

66. Glycolate transport via diffusion (extracellular to periplasm)
   Glycolate [extracellular space] <-> Glycolate [periplasm]
   Genes: WP_011042834.1

67. Glycerol transport via diffusion (extracellular to periplasm)
   Glycerol [extracellular space] <-> Glycerol [periplasm]
   Genes: WP_011042834.1 or WP_011044728.1 or WP_011045755.1

68. Glycine transport via diffusion (extracellular to periplasm)
   Glycine [extracellular space] <-> Glycine [periplasm]
   Genes: WP_011042834.1

69. Glutathione transport via diffusion (extracellular to periplasm)
   Reduced glutathione [extracellular space] <-> Reduced glutathione [periplasm]
   Genes: WP_011042834.1

70. Hydrogen peroxide transport via diffusion (external)
   Hydrogen peroxide [extracellular space] <-> Hydrogen peroxide [periplasm]
   Genes: WP_011042834.1

71. H2O transport via diffusion (extracellular to periplasm)
   H2O [extracellular space] <-> H2O [periplasm]
   Genes: WP_011042564.1 or WP_011042834.1 or WP_011044728.1 or WP_011045755.1 (can also be spontaneous)

72. H2s transport via diffusion (extracellular to periplasm)
   Hydrogen sulfide [extracellular space] <-> Hydrogen sulfide [periplasm]
   Genes: WP_011042834.1

73. Hydrogen transport via diffusion (extracellular to periplasm)
   H2 [extracellular space] <-> H2 [periplasm]
   Genes: WP_011042834.1 or WP_011044728.1 or WP_011045755.1

74. Mercury (Hg+2) transport via diffusion (extracellular to periplasm)
   Hg2+ [extracellular space] <-> Hg2+ [periplasm]
   Genes: WP_011042834.1

75. L-histidine transport via diffusion (extracellular to periplasm)
   L-Histidine [extracellular space] <-> L-Histidine [periplasm]
   Genes: WP_011042834.1

76. L-homoserine transport via diffusion (extracellular to periplasm)
   L-Homoserine [extracellular space] <-> L-Homoserine [periplasm]
   Genes: WP_011042834.1

77. Proton transport via diffusion (extracellular to periplasm)
   H+ [extracellular space] <-> H+ [periplasm]
   Genes: WP_011042834.1 or WP_011044728.1 or WP_011045755.1

78. Hexanoate transport via diffusion (extracellular to periplasm)
   Hexanoate (n-C6:0) [extracellular space] <-> Hexanoate (n-C6:0) [periplasm]
   Genes: WP_011042834.1

79. Hypoxanthine transport via diffusion (extracellular to periplasm)
   Hypoxanthine [extracellular space] <-> Hypoxanthine [periplasm]
   Genes: WP_011042834.1 or WP_011044728.1 or WP_011045755.1

80. L-isoleucine transport via diffusion (extracellular to periplasm)
   L-Isoleucine [extracellular space] <-> L-Isoleucine [periplasm]
   Genes: WP_011042834.1 or WP_011044728.1 or WP_011045755.1

81. Indole transport via diffusion (extracellular to periplasm)
   Indole [extracellular space] <-> Indole [periplasm]
   Genes: WP_011042834.1

82. Inositol transport via diffusion (extracellular to periplasm)
   Myo-Inositol [extracellular space] <-> Myo-Inositol [periplasm]
   Genes: WP_011042834.1

83. Potassium transport via diffusion (extracellular to periplasm)
   Potassium [extracellular space] <-> Potassium [periplasm]
   Genes: WP_011042834.1 or WP_011044728.1 or WP_011045755.1

84. L-alanyl-D-glutamate transport via diffusion (extracellular to periplasm)
   L-alanine-D-glutamate [extracellular space] <-> L-alanine-D-glutamate [periplasm]
   Genes: WP_011042834.1

85. L-alanyl-L-glutamate transport via diffusion (extracellular to periplasm)
   L-alanine-L-glutamate [extracellular space] <-> L-alanine-L-glutamate [periplasm]
   Genes: WP_011042834.1

86. Lactose transport via diffusion (extracellular to periplasm)
   Lactose [extracellular space] <-> Lactose [periplasm]
   Genes: WP_011042834.1

87. L-leucine transport via diffusion (extracellular to periplasm)
   L-Leucine [extracellular space] <-> L-Leucine [periplasm]
   Genes: WP_011042834.1 or WP_011044728.1 or WP_011045755.1

88. L-lactate transport via diffusion (extracellular to periplasm)
   L-Lactate [extracellular space] <-> L-Lactate [periplasm]
   Genes: WP_011042834.1

89. L-lysine transport via diffusion (extracellular to periplasm)
   L-Lysine [extracellular space] <-> L-Lysine [periplasm]
   Genes: WP_011042834.1 or WP_011044728.1 or WP_011045755.1

90. Malate transport via diffusion (extracellular to periplasm)
   L-Malate [extracellular space] <-> L-Malate [periplasm]
   Genes: WP_011042834.1

91. Melibiose transport via diffusion (extracellular to periplasm)
   Melibiose [extracellular space] <-> Melibiose [periplasm]
   Genes: WP_011042834.1

92. Methanol transport via diffusion (extracellular to periplasm)
   Methanol [extracellular space] <-> Methanol [periplasm]
   Genes: WP_011042834.1 or WP_011044728.1 or WP_011045755.1

93. L-methionine transport via diffusion (extracellular to periplasm)
   L-Methionine [extracellular space] <-> L-Methionine [periplasm]
   Genes: WP_011042834.1

94. Magnesium (Mg+2) transport via diffusion (extracellular to periplasm)
   Magnesium [extracellular space] <-> Magnesium [periplasm]
   Genes: WP_011042834.1 or WP_011044728.1 or WP_011045755.1

95. Minocycline transport via diffusion (extracellular to periplasm)
   Minocycline [extracellular space] <-> Minocycline [periplasm]
   Genes: WP_011042834.1

96. Manganese (Mn+2) transport via diffusion (extracellular to periplasm)
   Mn2+ [extracellular space] <-> Mn2+ [periplasm]
   Genes: WP_011042834.1 or WP_011044728.1 or WP_011045755.1

97. Molybdate transport via diffusion (extracellular to periplasm)
   Molybdate [extracellular space] <-> Molybdate [periplasm]
   Genes: WP_011042834.1 or WP_011044728.1 or WP_011045755.1

98. Nitrious oxide transport via diffusion (extracellular to periplasm)
   Nitrous oxide [extracellular space] <-> Nitrous oxide [periplasm]
   Genes: WP_011042834.1

99. Nicotinic acid transport via diffusion (extracellular to periplasm)
   Nicotinate [extracellular space] <-> Nicotinate [periplasm]
   Genes: WP_011042834.1

100. Sodium transport via diffusion (extracellular to periplasm)
   Sodium [extracellular space] <-> Sodium [periplasm]
   Genes: WP_011042834.1 or WP_011044728.1 or WP_011045755.1

101. Ammonia transport via diffusion (extracellular to periplasm)
   Ammonium [extracellular space] <-> Ammonium [periplasm]
   Genes: WP_011042834.1 or WP_011044728.1 or WP_011045755.1 (can also be spontaneous)

102. Nickel transport via diffusion (extracellular to periplasm)
   Nickel [extracellular space] <-> Nickel [periplasm]
   Genes: WP_011042834.1 or WP_011044728.1 or WP_011045755.1

103. NMN transport via diffusion (extracellular to periplasm)
   NMN [extracellular space] <-> NMN [periplasm]
   Genes: WP_011042834.1

104. Nitrite transport via diffusion (extracellular to periplasm)
   Nitrite [extracellular space] <-> Nitrite [periplasm]
   Genes: WP_011042834.1 or WP_011044728.1 or WP_011045755.1

105. Nitrate transport via diffusion (extracellular to periplasm)
   Nitrate [extracellular space] <-> Nitrate [periplasm]
   Genes: WP_011042834.1 or WP_011044728.1 or WP_011045755.1

106. Nitric oxide transport via diffusion (extracellular to periplasm)
   Nitric oxide [extracellular space] <-> Nitric oxide [periplasm]
   Genes: WP_011042834.1

107. Oxygen transport via diffusion (extracellular to periplasm)
   O2 [extracellular space] <-> O2 [periplasm]
   Genes: WP_011042834.1

108. Octanoate transport via diffusion (extracellular to periplasm)
   Octanoate (n-C8:0) [extracellular space] <-> Octanoate (n-C8:0) [periplasm]
   Genes: WP_011042834.1

109. Ornithine transport via diffusion (extracellular to periplasm)
   Ornithine [extracellular space] <-> Ornithine [periplasm]
   Genes: WP_011042834.1

110. Phenethylacetaldehyde transport via diffusion (extracellular to periplasm)
   Phenylacetaldehyde [extracellular space] <-> Phenylacetaldehyde [periplasm]
   Genes: WP_011042834.1

111. Phosphate transport via diffusion (extracellular to periplasm)
   Phosphate [extracellular space] <-> Phosphate [periplasm]
   Genes: WP_011042834.1 or WP_011044728.1 or WP_011045755.1

112. Pantothenate transport via diffusion (extracellular to periplasm)
   (R)-Pantothenate [extracellular space] <-> (R)-Pantothenate [periplasm]
   Genes: WP_011042834.1

113. Propanal transport via diffusion (extracellular to periplasm)
   Propanal [extracellular space] <-> Propanal [periplasm]
   Genes: WP_011042834.1

114. Propionate transport via diffusion
   Propionate (n-C3:0) [extracellular space] <-> Propionate (n-C3:0) [periplasm]
   Genes: WP_011042834.1 or WP_011044728.1 or WP_011045755.1

115. 3-phenylpropionate transport via diffusion (extracellular to periplasm)
   Phenylpropanoate [extracellular space] <-> Phenylpropanoate [periplasm]
   Genes: WP_011042834.1

116. L-Prolinylglycine transport via diffusion (extracellular to periplasm)
   L-Prolinylglycine [extracellular space] <-> L-Prolinylglycine [periplasm]
   Genes: WP_011042834.1

117. L-proline transport via diffusion (extracellular to periplasm)
   L-Proline [extracellular space] <-> L-Proline [periplasm]
   Genes: WP_011042834.1

118. Putrescine transport via diffusion (extracellular to periplasm)
   Putrescine [extracellular space] <-> Putrescine [periplasm]
   Genes: WP_011042834.1

119. Pyridoxamine transport via diffusion (extracellular)
   Pyridoxamine [extracellular space] <-> Pyridoxamine [periplasm]
   Genes: WP_011042834.1

120. Pyridoxine transport via diffusion (extracellular)
   Pyridoxine [extracellular space] <-> Pyridoxine [periplasm]
   Genes: WP_011042834.1

121. Pyruvate transport via diffusion (extracellular to periplasm)
   Pyruvate [extracellular space] <-> Pyruvate [periplasm]
   Genes: WP_011042834.1 or WP_011044728.1 or WP_011045755.1

122. Quinate transport via diffusion (extracellular to periplasm)
   Quinate [extracellular space] <-> Quinate [periplasm]
   Genes: WP_011042834.1

123. L-serine transport via diffusion (extracellular to periplasm)
   L-Serine [extracellular space] <-> L-Serine [periplasm]
   Genes: WP_011042834.1

124. Sulfite transport via diffusion (extracellular to periplasm)
   Sulfite [extracellular space] <-> Sulfite [periplasm]
   Genes: WP_011042834.1 or WP_011044728.1 or WP_011045755.1

125. Sulfate transport via diffusion (extracellular to periplasm)
   Sulfate [extracellular space] <-> Sulfate [periplasm]
   Genes: WP_011042834.1 or WP_011044728.1 or WP_011045755.1

126. Spermidine transport via diffusion (extracellular to periplasm)
   Spermidine [extracellular space] <-> Spermidine [periplasm]
   Genes: WP_011042834.1

127. Succinate transport via diffusion (extracellular to periplasm)
   Succinate [extracellular space] <-> Succinate [periplasm]
   Genes: WP_011042834.1

128. Sucrose transport transport via diffusion (extracellular to periplasm)
   Sucrose [extracellular space] <-> Sucrose [periplasm]
   Genes: WP_011042834.1

129. Sucrose transport via permease
   Sucrose [periplasm] -> Sucrose [cytosol]

130. D-tartrate transport via diffusion (extracellular to periplasm)
   D-tartrate [extracellular space] <-> D-tartrate [periplasm]
   Genes: WP_011042834.1

131. Taurine transport via diffusion (extracellular to periplasm)
   Taurine [extracellular space] <-> Taurine [periplasm]
   Genes: WP_011042834.1 or WP_011044728.1 or WP_011045755.1

132. Thiocyanate transport via diffusion (extracellular to periplasm)
   Thiocyanate [extracellular space] <-> Thiocyanate [periplasm]
   Genes: WP_011042834.1

133. Thymidine transport via diffusion (extracellular to periplasm)
   Thymidine [extracellular space] <-> Thymidine [periplasm]
   Genes: WP_011042834.1

134. L-threonine transport via diffusion (extracellular to periplasm)
   L-Threonine [extracellular space] <-> L-Threonine [periplasm]
   Genes: WP_011042834.1

135. Trimethylamine N-oxide transport via diffusion (extracellular to periplasm)
   Trimethylamine N-oxide [extracellular space] <-> Trimethylamine N-oxide [periplasm]
   Genes: WP_011042834.1

136. Trimethylamine transport via diffusion (extracellular to periplasm)
   Trimethylamine [extracellular space] <-> Trimethylamine [periplasm]
   Genes: WP_011042834.1

137. Trehalose transport via diffusion (extracellular to periplasm)
   Trehalose [extracellular space] <-> Trehalose [periplasm]
   Genes: WP_011042834.1

138. Thiosulfate transport via diffusion (extracellular to periplasm)
   Thiosulfate [extracellular space] <-> Thiosulfate [periplasm]
   Genes: WP_011042834.1 or WP_011044728.1 or WP_011045755.1

139. Tetracycline transport via diffusion (extracellular to periplasm)
   Tetracycline [extracellular space] <-> Tetracycline [periplasm]
   Genes: WP_011042834.1

140. Tyramine transport via diffusion (extracellular to periplasm)
   Tyramine [extracellular space] <-> Tyramine [periplasm]
   Genes: WP_011042834.1

141. L-tyrosine transport via diffusion (extracellular to periplasm)
   L-Tyrosine [extracellular space] <-> L-Tyrosine [periplasm]
   Genes: WP_011042834.1

142. Urea transport via diffusion (extracellular to periplasm)
   Urea [extracellular space] <-> Urea [periplasm]
   Genes: WP_011042834.1 or WP_011045046.1

143. L-valine transport via diffusion (extracellular to periplasm)
   L-Valine [extracellular space] <-> L-Valine [periplasm]
   Genes: WP_011042834.1 or WP_011044728.1 or WP_011045755.1

144. Xanthine transport via diffusion (extracellular to periplasm)
   Xanthine [extracellular space] <-> Xanthine [periplasm]
   Genes: WP_011042834.1

145. Xanthosine transport via diffusion (extracellular to periplasm)
   Xanthosine [extracellular space] <-> Xanthosine [periplasm]
   Genes: WP_011042834.1

146. Zinc (Zn+2) transport via diffusion (extracellular to periplasm)
   Zinc [extracellular space] <-> Zinc [periplasm]
   Genes: WP_011042834.1 or WP_011044728.1 or WP_011045755.1